Severe drought

Organism: Oryza brachyantha
Source: Plant Reactome R-OBR-9928831

Inferred computationally, by protein orthology, from the curated rice pathway; names of forms and residue numbers follow that pathway's proteins.

Part of: Flowering under drought stress

Steps (the source gives no order; links and order are inferred where one step's product is used by another):

Step 1: Expression of RCN1
Outputs: OB11G12700
Takes place in: nucleoplasm
Activators (+): OB06G16510
Leads to: step 2

Step 2: Translocation of RCN1
Equation: OB11G12700 [nucleoplasm] → OB11G12700 [cytosol]
Leads to: step 3

Step 3: Formation of RCN:14-3-3 tetramer
Equation: 2 LOC102712282 + 2 OB11G12700 → RCN:14-3-3 tetramer
Takes place in: cytosol
Where:
  RCN:14-3-3 tetramer = complex of 2 LOC102712282, 2 OB11G12700
Leads to: step 4

Step 4: Translocation of RCN:14-3-3 tetramer
Equation: RCN:14-3-3 tetramer [cytosol] → RCN:14-3-3 tetramer [nucleoplasm]
Leads to: step 5

Step 5: Formation of florigen repression complex
Equation: RCN:14-3-3 tetramer + 2 phospho-OB09G24570 → Florigen repression complex
Takes place in: nucleoplasm
Where:
  phospho-OB09G24570: with phosphorylated residue
  Florigen repression complex = complex of RCN:14-3-3 tetramer, 2 phospho-OB09G24570

Members (4): LOC102712282, OB06G16510, OB09G24570, OB11G12700